Hydrogen sulfide biosynthesis in Tilletiopsis washingtonensis

Class: Sulfur metabolism. Proteins placed by automatic annotation (unreviewed entries).

Sub-pathway: sulfite from sulfate
Step 1 of 3: sulfate adenylyltransferase (EC 2.7.7.4); adenylyl-sulfate kinase (EC 2.7.1.25). Genes: MET3 (FA09DRAFT_343537, A0A316ZAR5)
  sulfate + ATP + H(+) = adenosine 5'-phosphosulfate + diphosphate [RHEA:18133]
  adenosine 5'-phosphosulfate + ATP = 3'-phosphoadenylyl sulfate + ADP + H(+) [RHEA:24152]
Step 2 of 3: adenylyl-sulfate kinase (EC 2.7.1.25). Genes: FA09DRAFT_290881 (A0A316ZBQ2)
  adenosine 5'-phosphosulfate + ATP = 3'-phosphoadenylyl sulfate + ADP + H(+) [RHEA:24152]
